Protein biosynthesis > ribosome biogenesis > rRNA biosynthesis > post-transcriptional rRNA modification > pseudouridylation > H/ACA small nucleolar ribonucleoprotein (snoRNP) rRNA pseudouridylation complex > pseudouridine synthase component Nap57/CBF5
Marchantia polymorpha, MapMan bin assignment (PLAZA 5.0)

Identifier: 17.1.1.2.2.1.1
Parent bin: Protein biosynthesis > ribosome biogenesis > rRNA biosynthesis > post-transcriptional rRNA modification > pseudouridylation > H/ACA small nucleolar ribonucleoprotein (snoRNP) rRNA pseudouridylation complex

Genes assigned to this bin (1):
- Mapoly0138s0004
